Pyridoxal 5'-phosphate salvage in Flavobacterium cucumis

Class: Cofactor metabolism. Proteins placed by automatic annotation (unreviewed entries).

Sub-pathway: pyridoxal 5'-phosphate from pyridoxine 5'-phosphate
Step 1 of 1: pyridoxal 5'-phosphate synthase (EC 1.4.3.5). Genes: pdxH (SAMN05443547_2573, A0A1M7ZZ96)
  pyridoxine 5'-phosphate + O2 = pyridoxal 5'-phosphate + H2O2 [RHEA:15149]
  pyridoxamine 5'-phosphate + O2 + H2O = pyridoxal 5'-phosphate + H2O2 + NH4(+) [RHEA:15817]
